Organism: Setaria italica
Source: MapMan bin assignment (PLAZA 5.0)

Genes assigned to this bin (5):
Seita.5G272000 Seita.3G051400 Seita.8G153500 Seita.5G248800 Seita.4G067400

MapMan bin: Enzyme classification > EC_6 ligases > EC_6.2 ligase forming carbon-sulfur bond
Identifier: 50.6.2
Parent bin: Enzyme classification > EC_6 ligases
